N(7)-methylguanine-tRNA biosynthesis in Bartonella tamiae Th239

Class: tRNA modification. Proteins placed by automatic annotation (unreviewed entries).

Member: tRNA (guanine(46)-N(7))-methyltransferase (EC 2.1.1.33). Genes: trmB (ME5_00589, J1K1C4)
  guanosine(46) in tRNA + S-adenosyl-L-methionine = N(7)-methylguanosine(46) in tRNA + S-adenosyl-L-homocysteine [RHEA:42708]
